MapMan bin: Protein biosynthesis > organelle machinery > plastidial ribosome > small ribosomal subunit proteome > component psRPS1
Species: Allium sativum
Database: MapMan bin assignment (PLAZA 5.0)
Identifier: 17.7.2.2.1
Parent bin: Protein biosynthesis > organelle machinery > plastidial ribosome > small ribosomal subunit proteome

Genes assigned to this bin (1):
- Asa4G04289
